Bacterial secretion system - Arcanobacterium pinnipediorum
KEGG pathway apii03070
Organism: Arcanobacterium pinnipediorum (Prokaryotes > Bacteria > Actinomycetota > Arcanobacterium)
Projected from a reference pathway through KEGG orthologs, so not all of it need apply to this organism.
Class: Environmental Information Processing > Membrane transport

[Genes]
* secD (NG665_04125): protein translocase subunit SecD [K03072]
* secF (NG665_04130): protein translocase subunit SecF [K03074]
* secE (NG665_06870): preprotein translocase subunit SecE [K03073]
* secG (NG665_04425): preprotein translocase subunit SecG [K03075]
* secY (NG665_06695): preprotein translocase subunit SecY [K03076]
* yidC (NG665_08625): membrane protein insertase YidC [K03217]
* secA (NG665_01325): preprotein translocase subunit SecA [K03070; EC 7.4.2.8]
* ftsY (NG665_02785): signal recognition particle-docking protein FtsY [K03110]
* ffh (NG665_02790): signal recognition particle protein [K03106; EC 3.6.5.4]
